Terpenoid backbone biosynthesis - Camellia sinensis (tea plant)
KEGG pathway csin00900
Organism: Camellia sinensis (tea plant) (Eukaryotes > Plants > Eudicots > Tea family)
The steps and any description are KEGG's general ones. This genome's genes are matched to them by orthology.
Class: Metabolism > Metabolism of terpenoids and polyketides

Terpenoids, also known as isoprenoids, are a large class of natural products consisting of isoprene (C5) units. There are two biosynthetic pathways, the mevalonate pathway and the non-mevalonate pathway or the MEP/DOXP pathway, for the terpenoid building blocks: isopentenyl diphosphate (IPP) and dimethylallyl diphosphate (DMAPP). The action of prenyltransferases then generates higher-order building blocks: geranyl diphosphate (GPP), farsenyl diphosphate (FPP), and geranylgeranyl diphosphate (GGPP), which are the precursors of monoterpenoids (C10), sesquiterpenoids (C15), and diterpenoids (C20), respectively. Condensation of these building blocks gives rise to the precursors of sterols (C30) and carotenoids (C40). The MEP/DOXP pathway is absent in higher animals and fungi, but in green plants the MEP/DOXP and mevalonate pathways co-exist in separate cellular compartments. The MEP/DOXP pathway, operating in the plastids, is responsible for the formation of essential oil monoterpenes and linalyl acetate, some sesquiterpenes, diterpenes, and carotenoids and phytol. The mevalonate pathway, operating in the cytosol, gives rise to triterpenes, sterols, and most sesquiterpenes.

C5 isoprenoid biosynthesis, non-mevalonate pathway (module M00096, complete in this genome)
Step 1: D-Glyceraldehyde 3-phosphate + Pyruvate <=> 1-Deoxy-D-xylulose 5-phosphate. Pyruvate + D-Glyceraldehyde 3-phosphate <=> 1-Deoxy-D-xylulose 5-phosphate + CO2 (R05636, EC 2.2.1.7). Catalysed by 1-deoxy-D-xylulose-5-phosphate synthase: 114264886, DXPS3 (114269705), 114275769, 114283854, 114301937, 114309241.
Step 2: 1-Deoxy-D-xylulose 5-phosphate => 2-C-Methyl-D-erythritol 4-phosphate. 2-C-Methyl-D-erythritol 4-phosphate + NADP+ <=> 1-Deoxy-D-xylulose 5-phosphate + NADPH + H+ (R05688, EC 1.1.1.267). Catalysed by 1-deoxy-D-xylulose-5-phosphate reductoisomerase: DXR (114259865).
Step 3: 2-C-Methyl-D-erythritol 4-phosphate => 4-(Cytidine 5'-diphospho)-2-C-methyl-D-erythritol. 2-C-Methyl-D-erythritol 4-phosphate + CTP <=> 4-(Cytidine 5'-diphospho)-2-C-methyl-D-erythritol + Diphosphate (R05633, EC 2.7.7.60). Catalysed by 2-C-methyl-D-erythritol 4-phosphate cytidylyltransferase: 114323769.
Step 4: 4-(Cytidine 5'-diphospho)-2-C-methyl-D-erythritol => 2-Phospho-4-(cytidine 5'-diphospho)-2-C-methyl-D-erythritol. 4-(Cytidine 5'-diphospho)-2-C-methyl-D-erythritol + ATP <=> 2-Phospho-4-(cytidine 5'-diphospho)-2-C-methyl-D-erythritol + ADP (R05634, EC 2.7.1.148). Catalysed by 4-diphosphocytidyl-2-C-methyl-D-erythritol kinase: 114275276, 114306680.
Step 5: 2-Phospho-4-(cytidine 5'-diphospho)-2-C-methyl-D-erythritol => 2-C-Methyl-D-erythritol 2,4-cyclodiphosphate. 2-Phospho-4-(cytidine 5'-diphospho)-2-C-methyl-D-erythritol <=> 2-C-Methyl-D-erythritol 2,4-cyclodiphosphate + CMP (R05637, EC 4.6.1.12). Catalysed by 2-C-methyl-D-erythritol 2,4-cyclodiphosphate synthase: 114261498, ISPF (114279313), 114316125.
Step 6: 2-C-Methyl-D-erythritol 2,4-cyclodiphosphate => 1-Hydroxy-2-methyl-2-butenyl 4-diphosphate. 2-C-Methyl-D-erythritol 2,4-cyclodiphosphate + 2 Reduced ferredoxin <=> 1-Hydroxy-2-methyl-2-butenyl 4-diphosphate + H2O + 2 Oxidized ferredoxin (R08689, EC 1.17.7.1). Catalysed by (E)-4-hydroxy-3-methylbut-2-enyl-diphosphate synthase: 114273242, 114308174. Alternatively: 1-Hydroxy-2-methyl-2-butenyl 4-diphosphate + H2O + Oxidized flavodoxin <=> 2-C-Methyl-D-erythritol 2,4-cyclodiphosphate + Reduced flavodoxin (R10859, EC 1.17.7.3). Catalysed by (E)-4-hydroxy-3-methylbut-2-enyl-diphosphate synthase: 114273242, 114308174.
Step 7: 1-Hydroxy-2-methyl-2-butenyl 4-diphosphate => Isopentenyl diphosphate. 1-Hydroxy-2-methyl-2-butenyl 4-diphosphate + 2 Reduced ferredoxin + 2 H+ <=> Isopentenyl diphosphate + 2 Oxidized ferredoxin + H2O (R05884, EC 1.17.7.4). Catalysed by 4-hydroxy-3-methylbut-2-en-1-yl diphosphate reductase: HDR (114306092).
Step 8: Isopentenyl diphosphate <=> Dimethylallyl diphosphate (R01123, EC 5.3.3.2). Catalysed by isopentenyl-diphosphate Delta-isomerase: 114293715, 114299532.

C5 isoprenoid biosynthesis, mevalonate pathway (module M00095, complete in this genome)
Step 1: Acetyl-CoA <=> Acetoacetyl-CoA. 2 Acetyl-CoA <=> CoA + Acetoacetyl-CoA (R00238, EC 2.3.1.9). Catalysed by acetyl-CoA C-acetyltransferase: 114287927, 114288641, 114313068, 114318929.
Step 2: Acetoacetyl-CoA + Acetyl-CoA => (S)-3-Hydroxy-3-methylglutaryl-CoA. (S)-3-Hydroxy-3-methylglutaryl-CoA + CoA <=> Acetyl-CoA + H2O + Acetoacetyl-CoA (R01978, EC 2.3.3.10). Catalysed by hydroxymethylglutaryl-CoA synthase: 114266569, 114298301.
Step 3: (S)-3-Hydroxy-3-methylglutaryl-CoA => (R)-Mevalonate. (R)-Mevalonate + CoA + 2 NADP+ <=> (S)-3-Hydroxy-3-methylglutaryl-CoA + 2 NADPH + 2 H+ (R02082, EC 1.1.1.34). Catalysed by hydroxymethylglutaryl-CoA reductase (NADPH): 114258298, 114278875, 114283426, 114303870, HMG1 (114310350), 114313128, 114314342.
Step 4: (R)-Mevalonate => (R)-5-Phosphomevalonate. ATP + (R)-Mevalonate <=> ADP + (R)-5-Phosphomevalonate (R02245, EC 2.7.1.36). Catalysed by mevalonate kinase: 114298564, 114313838.
Step 5: (R)-5-Phosphomevalonate => (R)-5-Diphosphomevalonate. ATP + (R)-5-Phosphomevalonate <=> ADP + (R)-5-Diphosphomevalonate (R03245, EC 2.7.4.2). Catalysed by phosphomevalonate kinase: 114302980.
Step 6: (R)-5-Diphosphomevalonate => Isopentenyl diphosphate. ATP + (R)-5-Diphosphomevalonate <=> ADP + Orthophosphate + Isopentenyl diphosphate + CO2 (R01121, EC 4.1.1.33). Catalysed by diphosphomevalonate decarboxylase: 114261339, 114319126.
Step 7: Isopentenyl diphosphate <=> Dimethylallyl diphosphate. Reaction R01123 (114293715, 114299532), as in step 8 of module M00096.

C10-C20 isoprenoid biosynthesis, bacteria (module M00364, complete in this genome)
Step 1: Dimethylallyl diphosphate + Isopentenyl diphosphate => Geranyl diphosphate. Dimethylallyl diphosphate + Isopentenyl diphosphate <=> Diphosphate + Geranyl diphosphate (R01658, EC 2.5.1.1). Catalysed by farnesyl diphosphate synthase: 114303254, 114304218; geranylgeranyl diphosphate synthase, type II: 114265646, 114268840, 114276125, 114281224, 114290362, 114307007, 114311220; geranyl diphosphate synthase: 114261021, GPS1 (114294068).
Step 2: Geranyl diphosphate + Isopentenyl diphosphate => trans,trans-Farnesyl diphosphate. Geranyl diphosphate + Isopentenyl diphosphate <=> Diphosphate + trans,trans-Farnesyl diphosphate (R02003, EC 2.5.1.10). Catalysed by farnesyl diphosphate synthase: 114303254, 114304218; geranylgeranyl diphosphate synthase, type II: 114265646, 114268840, 114276125, 114281224, 114290362, 114307007, 114311220.
Step 3: trans,trans-Farnesyl diphosphate + Isopentenyl diphosphate => Geranylgeranyl diphosphate. trans,trans-Farnesyl diphosphate + Isopentenyl diphosphate <=> Diphosphate + Geranylgeranyl diphosphate (R02061, EC 2.5.1.29). Catalysed by geranylgeranyl diphosphate synthase, type II: 114265646, 114268840, 114276125, 114281224, 114290362, 114307007, 114311220.

Further reactions
* Isopentenyl phosphate => Isopentenyl diphosphate. ATP + Isopentenyl phosphate <=> ADP + Isopentenyl diphosphate (R10093, EC 2.7.4.26). Catalysed by isopentenyl phosphate kinase: 114280717.
* Dimethylallyl diphosphate => Isoprene. Dimethylallyl diphosphate <=> Isoprene + Diphosphate (R08199, EC 4.2.3.27). Catalysed by isoprene synthase: 114259935, 114281498, 114295355.
* 1-Hydroxy-2-methyl-2-butenyl 4-diphosphate => Dimethylallyl diphosphate. Dimethylallyl diphosphate + 2 Oxidized ferredoxin + H2O <=> 1-Hydroxy-2-methyl-2-butenyl 4-diphosphate + 2 Reduced ferredoxin + 2 H+ (R08210, EC 1.17.7.4). Catalysed by 4-hydroxy-3-methylbut-2-en-1-yl diphosphate reductase: HDR.
* Geranyl diphosphate => all-trans-Nonaprenyl diphosphate. Geranyl diphosphate + 7 Isopentenyl diphosphate <=> all-trans-Nonaprenyl diphosphate + 7 Diphosphate (R09250, EC 2.5.1.84). Catalysed by all-trans-nonaprenyl-diphosphate synthase: 114274488, 114289614.
* trans,trans-Farnesyl diphosphate => ditrans,polycis-Polyprenyl diphosphate. trans,trans-Farnesyl diphosphate + n Isopentenyl diphosphate <=> ditrans,polycis-Polyprenyl diphosphate + n Diphosphate (R05556, EC 2.5.1.87). Catalysed by ditrans,polycis-polyprenyl diphosphate synthase: 114277385, 114283826, 114302778, CPT1 (114319346), LEW1 (114321854), 114323895.
* (2E,6E)-Farnesol => trans,trans-Farnesyl phosphate. (2E,6E)-Farnesol + CTP <=> trans,trans-Farnesyl phosphate + CDP (R09849, EC 2.7.1.216). Catalysed by farnesol kinase: FOLK (114258091).
* trans,trans-Farnesyl diphosphate => S-Farnesyl protein. trans,trans-Farnesyl diphosphate + Protein-cysteine <=> S-Farnesyl protein + Diphosphate (R09844, EC 2.5.1.58). Catalysed by protein farnesyltransferase subunit beta: ERA1 (114284046); protein farnesyltransferase/geranylgeranyltransferase type-1 subunit alpha: FTA (114285878).
* S-Farnesyl protein => Protein C-terminal S-farnesyl-L-cysteine. S-Farnesyl protein + H2O <=> Protein C-terminal S-farnesyl-L-cysteine + Peptide (R09845, EC 3.4.24.84). Catalysed by STE24 endopeptidase: ATSTE24 (114273216), 114313439; intramembrane prenyl-peptidase: FACE2 (114307141).
* Protein C-terminal S-farnesyl-L-cysteine => Protein C-terminal S-farnesyl-L-cysteine methyl ester. S-Adenosyl-L-methionine + Protein C-terminal S-farnesyl-L-cysteine <=> S-Adenosyl-L-homocysteine + Protein C-terminal S-farnesyl-L-cysteine methyl ester (R04496, EC 2.1.1.100). Catalysed by protein-S-isoprenylcysteine O-methyltransferase: 114267332, 114283090, 114302848, 114309538, 114310834.
* Protein C-terminal S-farnesyl-L-cysteine methyl ester => Protein C-terminal S-farnesyl-L-cysteine. Protein C-terminal S-farnesyl-L-cysteine + Methanol <=> Protein C-terminal S-farnesyl-L-cysteine methyl ester + H2O (R09846, EC 3.1.1.-). Catalysed by prenylcysteine alpha-carboxyl methylesterase: 114261689, 114283448, 114299059, 114307975.
* Farnesylcysteine => 2-trans,6-trans-Farnesal. Farnesylcysteine + Oxygen + H2O <=> 2-trans,6-trans-Farnesal + L-Cysteine + Hydrogen peroxide (R09562, EC 1.8.3.5, 1.8.3.6). Catalysed by prenylcysteine oxidase / farnesylcysteine lyase: 114256721, 114256754, FCLY (114285854).
* (2E,6E)-Farnesol <=> 2-trans,6-trans-Farnesal. (2E,6E)-Farnesol + NAD+ <=> 2-trans,6-trans-Farnesal + NADH + H+ (R10412, EC 1.1.1.354). Catalysed by NAD+-dependent farnesol dehydrogenase: 114287572, 114292023.
* Geranylgeranyl diphosphate => Phytyl diphosphate. Geranylgeranyl diphosphate + 3 H+ + 3 NADPH <=> Phytyl diphosphate + 3 NADP+ (R02063, EC 1.3.1.83). Catalysed by geranylgeranyl diphosphate/geranylgeranyl-bacteriochlorophyllide a reductase: 114315105.
* Geranylgeranyl diphosphate => all-trans-Nonaprenyl diphosphate. Geranylgeranyl diphosphate + 5 Isopentenyl diphosphate <=> all-trans-Nonaprenyl diphosphate + 5 Diphosphate (R09251, EC 2.5.1.85). Catalysed by all-trans-nonaprenyl-diphosphate synthase: 114274488, 114289614.

Compounds on the reference map, across all species
Pyruvate; Acetyl-CoA; D-Glyceraldehyde 3-phosphate; Isopentenyl diphosphate; Dimethylallyl diphosphate; Acetoacetyl-CoA; Geranyl diphosphate; Geranylgeranyl diphosphate; (S)-3-Hydroxy-3-methylglutaryl-CoA; (R)-Mevalonate; trans,trans-Farnesyl diphosphate; (R)-5-Phosphomevalonate; (2E,6E)-Farnesol; (R)-5-Diphosphomevalonate; all-trans-Hexaprenyl diphosphate; cis-1,4-Polyisoprene; 2-trans,6-trans-Farnesal; all-trans-Nonaprenyl diphosphate; all-trans-Octaprenyl diphosphate; all-trans-Heptaprenyl diphosphate; all-trans-Pentaprenyl diphosphate; Protein C-terminal S-farnesyl-L-cysteine; di-trans,poly-cis-Undecaprenyl diphosphate; Protein C-terminal S-farnesyl-L-cysteine methyl ester; Phytyl diphosphate; ditrans,polycis-Polyprenyl diphosphate; Polyprenol; 2-C-Methyl-D-erythritol 4-phosphate; 4-(Cytidine 5'-diphospho)-2-C-methyl-D-erythritol; 2-Phospho-4-(cytidine 5'-diphospho)-2-C-methyl-D-erythritol; 1-Deoxy-D-xylulose 5-phosphate; 2-C-Methyl-D-erythritol 2,4-cyclodiphosphate; 1-Hydroxy-2-methyl-2-butenyl 4-diphosphate; Isoprene; 2-cis,6-trans-Farnesyl diphosphate; all-trans-Decaprenyl diphosphate; trans,octacis-Decaprenyl diphosphate; Farnesylcysteine; 2-cis,6-cis-Farnesyl diphosphate; tritrans,heptacis-Undecaprenyl diphosphate; trans,polycis-Polyprenyl diphosphate; S-Farnesyl protein; trans,trans-Farnesyl phosphate; Isopentenyl phosphate; (R)-Mevalonate 3-phosphate; (R)-Mevalonate 3,5-bisphosphate; trans-Anhydromevalonate 5-phosphate

Modules complete in this genome
* C10-C20 isoprenoid biosynthesis, bacteria (M00364)
* C10-C20 isoprenoid biosynthesis, plants (M00366)
* C5 isoprenoid biosynthesis, mevalonate pathway (M00095)
* C5 isoprenoid biosynthesis, non-mevalonate pathway (M00096)

Related pathways
* Glycolysis / Gluconeogenesis; Steroid biosynthesis; Ubiquinone and other terpenoid-quinone biosynthesis; Cysteine and methionine metabolism; N-Glycan biosynthesis; Monoterpenoid biosynthesis; Diterpenoid biosynthesis; Carotenoid biosynthesis; Zeatin biosynthesis; Sesquiterpenoid and triterpenoid biosynthesis
